AALP_AA1G056200 targets
Arabis alpina, PlantRegMap

Method: promoter scan with the factor's binding motif, no further support

Genes with the motif in their promoter (153):
AALP_AA1G023800, AALP_AA1G024300, AALP_AA1G041100, AALP_AA1G068800, AALP_AA1G080900, AALP_AA1G087400, AALP_AA1G199900, AALP_AA1G202500, AALP_AA1G202600, AALP_AA1G268000, AALP_AA1G269400, AALP_AA1G335200, AALP_AA2G001600, AALP_AA2G006900, AALP_AA2G058500, AALP_AA2G068900, AALP_AA2G074300, AALP_AA2G169300, AALP_AA2G190900, AALP_AA2G207400, AALP_AA2G235800, AALP_AA2G241000, AALP_AA2G243500, AALP_AA2G252000, AALP_AA3G027100,
AALP_AA3G045700, AALP_AA3G046700, AALP_AA3G046900, AALP_AA3G049300, AALP_AA3G067200, AALP_AA3G090400, AALP_AA3G130100, AALP_AA3G152200, AALP_AA3G169000, AALP_AA3G265100, AALP_AA3G275800, AALP_AA3G277400, AALP_AA3G301400, AALP_AA3G301500, AALP_AA3G303500, AALP_AA3G310800, AALP_AA3G317100, AALP_AA3G365700, AALP_AA3G376900, AALP_AA4G005900, AALP_AA4G008400, AALP_AA4G011200, AALP_AA4G056100, AALP_AA4G061300, AALP_AA4G124200,
AALP_AA4G133300, AALP_AA4G176400, AALP_AA4G178000, AALP_AA4G179900, AALP_AA4G185100, AALP_AA4G191500, AALP_AA4G195300, AALP_AA4G221400, AALP_AA4G261200, AALP_AA5G010000, AALP_AA5G018300, AALP_AA5G054100, AALP_AA5G078500, AALP_AA5G093900, AALP_AA5G095600, AALP_AA5G099900, AALP_AA5G112700, AALP_AA5G116400, AALP_AA5G137500, AALP_AA5G156900, AALP_AA5G245100, AALP_AA5G267000, AALP_AA5G267600, AALP_AA6G006100, AALP_AA6G009300,
AALP_AA6G040000, AALP_AA6G054700, AALP_AA6G058900, AALP_AA6G124100, AALP_AA6G124200, AALP_AA6G135900, AALP_AA6G141500, AALP_AA6G164000, AALP_AA6G167200, AALP_AA6G181700, AALP_AA6G194800, AALP_AA6G243600, AALP_AA6G243900, AALP_AA6G273300, AALP_AA6G294700, AALP_AA6G307400, AALP_AA6G321400, AALP_AA6G355000, AALP_AA7G009900, AALP_AA7G046800, AALP_AA7G087500, AALP_AA7G092700, AALP_AA7G096000, AALP_AA7G142200, AALP_AA7G160700,
AALP_AA7G164800, AALP_AA7G206400, AALP_AA7G207900, AALP_AA7G211900, AALP_AA7G224400, AALP_AA7G242000, AALP_AA7G251100, AALP_AA7G270300, AALP_AA7G280000, AALP_AA8G008500, AALP_AA8G009800, AALP_AA8G019300, AALP_AA8G028700, AALP_AA8G039400, AALP_AA8G044600, AALP_AA8G073100, AALP_AA8G077600, AALP_AA8G095100, AALP_AA8G119300, AALP_AA8G151700, AALP_AA8G176600, AALP_AA8G177500, AALP_AA8G190900, AALP_AA8G199200, AALP_AA8G200500,
AALP_AA8G257200, AALP_AA8G258100, AALP_AA8G258700, AALP_AA8G258800, AALP_AA8G305400, AALP_AA8G333400, AALP_AA8G337900, AALP_AA8G409200, AALP_AA8G417600, AALP_AA8G423400, AALP_AA8G433100, AALP_AA8G449100, AALP_AA8G489000, AALP_AA8G490900, AALP_AAs40485U000100, AALP_AAs41798U000300, AALP_AAs41929U000200, AALP_AAs44396U000200, AALP_AAs44563U000200, AALP_AAs47686U000100, AALP_AAs48803U000200, AALP_AAs50902U000400, AALP_AAs62679U000100, AALP_AAs66840U000100, AALP_AAs67696U001200,
AALP_AAs68615U000100, AALP_AAs68745U000600, AALP_AAs71535U000200
